Carbon fixation in photosynthetic organisms - Luteolibacter ambystomatis
KEGG pathway lamb00710
Organism: Luteolibacter ambystomatis (Prokaryotes > Bacteria > Verrucomicrobiota > Luteolibacter)
The steps and any description are KEGG's general ones. This genome's genes are matched to them by orthology.
Class: Metabolism > Energy metabolism

CAM (Crassulacean acid metabolism), dark (module M00168, complete in this genome):
(1) Phosphoenolpyruvate + CO2 => Oxaloacetate. Orthophosphate + Oxaloacetate <=> H2O + Phosphoenolpyruvate + CO2 (R00345, EC 4.1.1.31). Catalysed by phosphoenolpyruvate carboxylase: KBB96_14920.
(2) Oxaloacetate => (S)-Malate. (S)-Malate + NAD+ <=> Oxaloacetate + NADH + H+ (R00342, EC 1.1.1.37). Catalysed by malate dehydrogenase: KBB96_01285.

Reductive pentose phosphate cycle (Calvin cycle) (module M00165, partly present):
(1) CO2 + D-Ribulose 1,5-bisphosphate => 3-Phospho-D-glycerate. Reaction R00024. No gene is listed for this step.
(2) 3-Phospho-D-glycerate => 3-Phospho-D-glyceroyl phosphate. Reaction R01512. No gene is listed for this step.
(3) 3-Phospho-D-glyceroyl phosphate => D-Glyceraldehyde 3-phosphate. D-Glyceraldehyde 3-phosphate + Orthophosphate + NAD+ <=> 3-Phospho-D-glyceroyl phosphate + NADH + H+ (R01061, EC 1.2.1.12). Catalysed by glyceraldehyde 3-phosphate dehydrogenase (phosphorylating): gap (KBB96_12025).
(4) D-Glyceraldehyde 3-phosphate => Glycerone phosphate. Reaction R01015. No gene is listed for this step.
(5) D-Glyceraldehyde 3-phosphate + Glycerone phosphate => D-Fructose 1,6-bisphosphate. D-Fructose 1,6-bisphosphate <=> Glycerone phosphate + D-Glyceraldehyde 3-phosphate (R01068, EC 4.1.2.13). Catalysed by fructose-bisphosphate aldolase, class II: fbaA (KBB96_10805).
(6) D-Fructose 1,6-bisphosphate => D-Fructose 6-phosphate. D-Fructose 1,6-bisphosphate + H2O <=> D-Fructose 6-phosphate + Orthophosphate (R00762, EC 3.1.3.11). Catalysed by fructose-1,6-bisphosphatase II: glpX (KBB96_12415).
(7) D-Fructose 6-phosphate + D-Glyceraldehyde 3-phosphate <=> D-Erythrose 4-phosphate + D-Xylulose 5-phosphate (R01067, EC 2.2.1.1). Catalysed by transketolase: tkt (KBB96_13460).
(8) D-Erythrose 4-phosphate + Glycerone phosphate => Sedoheptulose 1,7-bisphosphate. Sedoheptulose 1,7-bisphosphate <=> Glycerone phosphate + D-Erythrose 4-phosphate (R01829, EC 4.1.2.13). Catalysed by fructose-bisphosphate aldolase, class II: fbaA.
(9) From the product of step 7: D-Erythrose 4-phosphate + D-Fructose 6-phosphate => Sedoheptulose 7-phosphate + D-Glyceraldehyde 3-phosphate. Sedoheptulose 7-phosphate + D-Glyceraldehyde 3-phosphate <=> D-Erythrose 4-phosphate + D-Fructose 6-phosphate (R08575, EC 2.2.1.2). Catalysed by transaldolase: tal (KBB96_06000).
(10) From the product of step 8: Sedoheptulose 1,7-bisphosphate => Sedoheptulose 7-phosphate. Reaction R01845. No gene is listed for this step.
(11) Sedoheptulose 7-phosphate + D-Glyceraldehyde 3-phosphate <=> D-Ribose 5-phosphate + D-Xylulose 5-phosphate (R01641, EC 2.2.1.1). Catalysed by transketolase: tkt.
(12) D-Ribose 5-phosphate <=> D-Ribulose 5-phosphate (R01056, EC 5.3.1.6). Catalysed by ribose 5-phosphate isomerase B: rpiB (KBB96_08905).
(13) From the product of step 11: D-Xylulose 5-phosphate => D-Ribulose 5-phosphate. D-Ribulose 5-phosphate <=> D-Xylulose 5-phosphate (R01529, EC 5.1.3.1). Catalysed by ribulose-phosphate 3-epimerase: rpe (KBB96_17845).
(14) D-Ribulose 5-phosphate => D-Ribulose 1,5-bisphosphate. Reaction R01523. No gene is listed for this step.

Further reactions:
  Pyruvate => Phosphoenolpyruvate. ATP + Pyruvate + Orthophosphate <=> AMP + Phosphoenolpyruvate + Diphosphate (R00206, EC 2.7.9.1). Catalysed by pyruvate, orthophosphate dikinase: KBB96_13990.

Modules complete in this genome:
  CAM (Crassulacean acid metabolism), dark (M00168)
